Pathway: Nicotinate and nicotinamide metabolism - Planococcus antarcticus
KEGG pathway pana00760
Organism: Planococcus antarcticus (Prokaryotes > Bacteria > Bacilli > Planococcus)
Derived from the reference map by orthology, which does not show that the pathway is active here.
Class: Metabolism > Metabolism of cofactors and vitamins

[NAD biosynthesis, aspartate => quinolinate => NAD (module M00115, complete in this genome)]
1) L-Aspartate => Iminoaspartate. L-Aspartate + Oxygen <=> Iminoaspartate + Hydrogen peroxide (R00481, EC 1.4.3.16). Catalysed by L-aspartate oxidase: BBH88_07820. Alternatively: L-Aspartate + NAD+ <=> Iminoaspartate + NADH + H+ (R07410, EC 1.4.1.21). Catalysed by aspartate dehydrogenase: BBH88_17535. Alternatively: L-Aspartate + NADP+ <=> Iminoaspartate + NADPH + H+ (R07407, EC 1.4.1.21). Catalysed by aspartate dehydrogenase: BBH88_17535.
2) Iminoaspartate => Quinolinate. Quinolinate + 2 H2O + Orthophosphate <=> Iminoaspartate + Glycerone phosphate (R04292, EC 2.5.1.72). Catalysed by quinolinate synthase: BBH88_07810.
3) Quinolinate => Nicotinate D-ribonucleotide. Nicotinate D-ribonucleotide + Diphosphate + CO2 <=> Quinolinate + 5-Phospho-alpha-D-ribose 1-diphosphate (R03348, EC 2.4.2.19). Catalysed by nicotinate-nucleotide pyrophosphorylase (carboxylating): BBH88_07815.
4) Nicotinate D-ribonucleotide <=> Deamino-NAD+. ATP + Nicotinate D-ribonucleotide <=> Diphosphate + Deamino-NAD+ (R03005, EC 2.7.7.18). Catalysed by nicotinate-nucleotide adenylyltransferase: BBH88_13600.
5) Deamino-NAD+ => NAD+. ATP + Deamino-NAD+ + Ammonia <=> AMP + Diphosphate + NAD+ (R00189, EC 6.3.1.5). Catalysed by NAD+ synthase: BBH88_16650.

[Further reactions]
Succinate semialdehyde => Succinate. Succinate semialdehyde + NAD+ + H2O <=> Succinate + NADH + H+ (R00713, EC 1.2.1.16). Catalysed by succinate-semialdehyde dehydrogenase / glutarate-semialdehyde dehydrogenase: gabD (BBH88_08185).
Succinate semialdehyde => Succinate. Succinate semialdehyde + NADP+ + H2O <=> Succinate + NADPH + H+ (R00714, EC 1.2.1.16, 1.2.1.79). Catalysed by succinate-semialdehyde dehydrogenase / glutarate-semialdehyde dehydrogenase: gabD.
Nicotinate D-ribonucleotide <=> Nicotinate. Nicotinate D-ribonucleotide + Diphosphate + ADP + Orthophosphate <=> Nicotinate + 5-Phospho-alpha-D-ribose 1-diphosphate + ATP + H2O + H+ (R01724, EC 6.3.4.21). Catalysed by nicotinate phosphoribosyltransferase: BBH88_16655.
Nicotinate D-ribonucleoside <=> Nicotinate. Nicotinate D-ribonucleoside + Orthophosphate <=> Nicotinate + alpha-D-Ribose 1-phosphate + H+ (R02295, EC 2.4.2.1). Catalysed by purine-nucleoside phosphorylase: BBH88_10890.
Nicotinamide D-ribonucleotide <=> NAD+. ATP + Nicotinamide D-ribonucleotide <=> Diphosphate + NAD+ (R00137, EC 2.7.7.18). Catalysed by nicotinate-nucleotide adenylyltransferase: BBH88_13600.
NAD+ => NADP+. ATP + NAD+ <=> ADP + NADP+ (R00104, EC 2.7.1.23). Catalysed by NAD+ kinase: BBH88_08600.
NAD+ => Nicotinamide. NAD+ + Histone N6-acetyl-L-lysine + H2O <=> Nicotinamide + Histone-L-lysine + O-Acetyl-ADP-ribose + H+ (R10633, EC 2.3.1.286). Catalysed by NAD-dependent protein deacetylase/lipoamidase: BBH88_11975.
NAD+ => Nicotinamide. NAD+ + Protein N6-acetyl-L-lysine + H2O <=> Nicotinamide + Protein lysine + O-Acetyl-ADP-ribose + H+ (R10634, EC 2.3.1.286). Catalysed by NAD-dependent protein deacetylase/lipoamidase: BBH88_11975.
Nicotinamide-beta-riboside <=> Nicotinamide. Nicotinamide-beta-riboside + Orthophosphate <=> Nicotinamide + alpha-D-Ribose 1-phosphate (R02294, EC 2.4.2.1). Catalysed by purine-nucleoside phosphorylase: BBH88_10890.

[Modules complete in this genome]
NAD biosynthesis, aspartate => quinolinate => NAD (M00115)
